Cellulose degradation in Parastagonospora nodorum SN15

Class: Glycan metabolism. Proteins placed by automatic annotation (unreviewed entries).

Other members. Genes: JI435_002630 (A0A7U2EPR3), JI435_036220 (A0A7U2HZ34), JI435_046850 (A0A7U2I1R1), JI435_157100 (A0A7U2I2U4)
